Purine nucleoside salvage in [Clostridium] innocuum 2959

Class: Purine metabolism. Proteins placed by automatic annotation (unreviewed entries).

Member: purine-nucleoside phosphorylase (EC 2.4.2.1). Genes: HMPREF1094_02472 (N9V5U1), HMPREF1094_01906 (N9VA72)
  a purine 2'-deoxy-D-ribonucleoside + phosphate = a purine nucleobase + 2-deoxy-alpha-D-ribose 1-phosphate [RHEA:36431]
